Organism: Drosophila melanogaster

Inferred computationally, by protein orthology, from the curated human pathway; names of forms and residue numbers follow that pathway's proteins.

Steps, following the curated links (steps without a link are placed after those that make their inputs):

(1) CDK1 phosphorylates LPIN
Reaction: Lpin(1-890) [nuclear envelope] + ATP [nucleoplasm] → phospho-Lpin [nucleoplasm] + ADP [nucleoplasm]
Enzyme or catalyst: CCNB1:p-T161-CDK1 [nucleoplasm], cyclin-dependent protein serine/threonine kinase activity (EC 2.7.11.22)
Where:
  phospho-Lpin: with O-phospho-L-serine at 106
  CCNB1:p-T161-CDK1 = complex of p-T161-CDK1 (Cdk1), CycB(1-433)
  p-T161-CDK1 (Cdk1): with O-phospho-L-threonine at 161
Evidence (PubMed): 20876142, 18694939, 21081492
Follows, from another pathway: Dephosphorylation of nuclear Cyclin B1:phospho-Cdc2 (Thr 14, Tyr15) complexes by Cdc25 phosphatases
Next: step 2

(2) CTDNEP1:CNEP1R1 dephosphorylates LPIN
Reaction: phospho-Lpin [nucleoplasm] + H2O [nucleoplasm] → Lpin(1-890) [nuclear envelope] + Pi [nucleoplasm]
Enzyme or catalyst: CTDNEP1:CNEP1R1 [nuclear envelope], protein serine/threonine phosphatase activity (active unit: Dd) (EC 3.1.3.16)
Where:
  CTDNEP1:CNEP1R1 = complex of Cnep1r2, Dd
Evidence (PubMed): 21413788, 20876142, 18694939, 17420445, 19494126, 22134922, 19494125, 21081492, 15889145, 22986494
Next: step 3

(3) LPIN catalyzes conversion of phosphatidic acid to diacylglycerol
Reaction: Phosphatidic acid [nuclear envelope] + H2O [nucleoplasm] → Pi [nucleoplasm] + DAG [nuclear envelope]
Enzyme or catalyst: Lpin(1-890) [nuclear envelope], phosphatidate phosphatase activity (EC 3.1.3.4)
Where:
  Phosphatidic acid = 1,2-diacyl-sn-glycerol 3-phosphate(2-)
  DAG = 1,2-diacyl-sn-glycerol
Evidence (PubMed): 18694939, 17158099
Next: step 4

(4) DAG and Ca+2 bind to PKC and tether it to membrane
Reaction: p-PKCA, p-PKCB [nucleoplasm] + DAG [nuclear envelope] + Ca2+ [nucleoplasm] → DAG:active PKC:Ca+2 [nuclear envelope]
Where:
  p-PKCA, p-PKCB = any of Homologues of p-T500,T642,S661-PRKCB, Homologues of p-T497,T638,S657-PRKCA
  Homologues of p-T500,T642,S661-PRKCB = any of p-T500,T642,S661-PRKCB (Pkc53E), p-T500,T642,S661-PRKCB (inaC)
  p-T500,T642,S661-PRKCB (Pkc53E): with O-phospho-L-threonine at 500, O-phospho-L-serine at 661, O-phospho-L-threonine at 642
  p-T500,T642,S661-PRKCB (inaC): with O-phospho-L-threonine at 500, O-phospho-L-serine at 661, O-phospho-L-threonine at 642
  Homologues of p-T497,T638,S657-PRKCA = any of p-T497,T638,S657-PRKCA (Pkc53E), p-T497,T638,S657-PRKCA (inaC)
  p-T497,T638,S657-PRKCA (Pkc53E): with O-phospho-L-threonine at 497, O-phospho-L-threonine at 638, O-phospho-L-serine at 657
  p-T497,T638,S657-PRKCA (inaC): with O-phospho-L-threonine at 497, O-phospho-L-threonine at 638, O-phospho-L-serine at 657
  DAG:active PKC:Ca+2 = complex of p-PKCA, p-PKCB, DAG, Ca2+
Evidence (PubMed): 16861033, 22986494
Follows, from another pathway: PKC autophosphorylates

(5) CDK1 phosphorylates lamins and facilitates depolymerization of lamin filaments
Reaction: p-S395-Lamin dimers + ATP → p-S22/23, S395-Lamin dimers + ADP
Location: nucleoplasm
Enzyme or catalyst: CCNB1:p-T161-CDK1, cyclin-dependent protein serine/threonine kinase activity (EC 2.7.11.22)
Where:
  p-S395-Lamin dimers = any of p-S395-Lamin A dimer, p-S395-Lamin C dimer, p-S395, S405-Lamin B1 dimer
  p-S395-Lamin A dimer = complex of 2 Homologues of p-S395-LMNA-1
  Homologues of p-S395-LMNA-1 = any of phospho-Lam(1-646) {O-phospho-L-serine at 395}, phospho-LamC(1-646) {O-phospho-L-serine at 395}, phospho-yuri(1-646) {O-phospho-L-serine at 395}
  p-S395-Lamin C dimer = complex of 2 Homologues of p-S395-LMNA-2
  Homologues of p-S395-LMNA-2 = any of phospho-Lam(1-572) {O-phospho-L-serine at 395}, phospho-LamC(1-572) {O-phospho-L-serine at 395}, phospho-yuri(1-572) {O-phospho-L-serine at 395}
  p-S395, S405-Lamin B1 dimer = complex of 2 Homologues of p-S395, S405-LMNB1
  Homologues of p-S395, S405-LMNB1 = any of phospho-Lam(2-583) {O-phospho-L-serine at 395, O-phospho-L-serine at 405}, phospho-LamC(2-583) {O-phospho-L-serine at 395, O-phospho-L-serine at 405}, phospho-yuri(2-583) {O-phospho-L-serine at 395, O-phospho-L-serine at 405}
  p-S22/23, S395-Lamin dimers = any of p-S22, S395-Lamin A dimer, p-S22, S395-Lamin C dimer, p-S23, S395, S405-Lamin B1 dimer
  p-S22, S395-Lamin A dimer = complex of 2 Homologues of p-S22, S395-LMNA-1
  Homologues of p-S22, S395-LMNA-1 = any of phospho-Lam(1-646) {O-phospho-L-serine at 22, O-phospho-L-serine at 395}, phospho-LamC(1-646) {O-phospho-L-serine at 22, O-phospho-L-serine at 395}, phospho-yuri(1-646) {O-phospho-L-serine at 22, O-phospho-L-serine at 395}
  p-S22, S395-Lamin C dimer = complex of 2 Homologues of p-S22, S395-LMNA-2
  Homologues of p-S22, S395-LMNA-2 = any of phospho-Lam(1-572) {O-phospho-L-serine at 22, O-phospho-L-serine at 395}, phospho-LamC(1-572) {O-phospho-L-serine at 22, O-phospho-L-serine at 395}, phospho-yuri(1-572) {O-phospho-L-serine at 22, O-phospho-L-serine at 395}
  p-S23, S395, S405-Lamin B1 dimer = complex of 2 Homologues of p-S23, S395, S405-LMNB1
  Homologues of p-S23, S395, S405-LMNB1 = any of phospho-Lam(2-583) {O-phospho-L-serine at 23, O-phospho-L-serine at 395, O-phospho-L-serine at 405}, phospho-LamC(2-583) {O-phospho-L-serine at 23, O-phospho-L-serine at 395, O-phospho-L-serine at 405}, phospho-yuri(2-583) {O-phospho-L-serine at 23, O-phospho-L-serine at 395, O-phospho-L-serine at 405}
Evidence (PubMed): 2188731, 2344612, 22986494, 2188730

Genes (10): Cdk1, Cnep1r2, CycB, Dd, Lam, LamC, Lpin, Pkc53E, inaC, yuri

These steps make up the pathway: Depolymerization of the Nuclear Lamina
Reactome R-DME-4419969

Part of: Nuclear Envelope Breakdown

Evidence (PubMed): 21413788, 8034666, 8463284, 23212477, 19494126, 22134922, 2188731, 19494125, 2344612, 22986494, 2188730